Glycine cleavage in Niabella soli DSM 19437

Genome GCF_000243115.2 (Bacteroidota); 5 of 5 orthologous groups present.

- GcvP1, Glycine cleavage system protein P (pyridoxal-binding), N-terminal domain (COG0403; EC 1.4.4.2): NIASO_RS01985 (WP_008583951.1, 970 aa)
- GcvP2, Glycine cleavage system protein P (pyridoxal-binding), C-terminal domain (COG1003; EC 1.4.4.2): NIASO_RS01985 (WP_008583951.1, 970 aa)
- GcvT, Glycine cleavage system protein T (aminomethyltransferase) (COG0404; EC 2.1.2.10): NIASO_RS14000 (WP_008586821.1, 361 aa)
- GcvH, Glycine cleavage system protein H (lipoate-binding) (COG0509): NIASO_RS12685 (WP_008586387.1, 125 aa)
- Lpd, Dihydrolipoyl dehydrogenase (COG1249; EC 1.8.1.4): NIASO_RS08240 (WP_008584460.1, 467 aa)
